Enterobactin biosynthesis in Roseovarius nubinhibens ISM

Class: Siderophore biosynthesis. Proteins placed by automatic annotation (unreviewed entries).

Member. Genes: ISM_16725 (A3SPY9)
  apo-[peptidyl-carrier protein] + CoA = holo-[peptidyl-carrier protein] + adenosine 3',5'-bisphosphate + H(+) [RHEA:46228]
  apo-[aryl-carrier protein] + CoA = holo-[aryl-carrier protein] + adenosine 3',5'-bisphosphate + H(+) [RHEA:48404]
